Cysteine and methionine metabolism - Citrobacter rodentium
KEGG pathway cro00270
Organism: Citrobacter rodentium (Prokaryotes > Bacteria > Enterobacteria > Citrobacter)
Derived from the reference map by orthology, which does not show that the pathway is active here.
Class: Metabolism > Amino acid metabolism

Methionine biosynthesis, aspartate => homoserine => methionine (module M00017, complete in this genome):
1. L-Aspartate => 4-Phospho-L-aspartate. ATP + L-Aspartate <=> ADP + 4-Phospho-L-aspartate (R00480, EC 2.7.2.4). Catalysed by aspartate kinase: lysC (ROD_37261); bifunctional aspartokinase / homoserine dehydrogenase 1: thrA (ROD_00011); bifunctional aspartokinase / homoserine dehydrogenase 2: metL (ROD_38031).
2. 4-Phospho-L-aspartate => L-Aspartate 4-semialdehyde. L-Aspartate 4-semialdehyde + Orthophosphate + NADP+ <=> 4-Phospho-L-aspartate + NADPH + H+ (R02291, EC 1.2.1.11). Catalysed by aspartate-semialdehyde dehydrogenase: asd (ROD_43921).
3. L-Aspartate 4-semialdehyde <=> L-Homoserine. L-Homoserine + NAD+ <=> L-Aspartate 4-semialdehyde + NADH + H+ (R01773, EC 1.1.1.3). Catalysed by bifunctional aspartokinase / homoserine dehydrogenase 1: thrA; bifunctional aspartokinase / homoserine dehydrogenase 2: metL. Alternatively: L-Homoserine + NADP+ <=> L-Aspartate 4-semialdehyde + NADPH + H+ (R01775, EC 1.1.1.3). Catalysed by bifunctional aspartokinase / homoserine dehydrogenase 1: thrA; bifunctional aspartokinase / homoserine dehydrogenase 2: metL.
4. L-Homoserine <=> O-Succinyl-L-homoserine. Succinyl-CoA + L-Homoserine <=> CoA + O-Succinyl-L-homoserine (R01777, EC 2.3.1.46). Catalysed by homoserine O-succinyltransferase/O-acetyltransferase: metA (ROD_37441).
5. O-Succinyl-L-homoserine => L-Cystathionine. O-Succinyl-L-homoserine + L-Cysteine <=> L-Cystathionine + Succinate (R03260, EC 2.5.1.48). Catalysed by cystathionine gamma-synthase: metB (ROD_38041).
6. From the product of step 3: L-Homoserine => O-Phospho-L-homoserine. ATP + L-Homoserine <=> ADP + O-Phospho-L-homoserine (R01771, EC 2.7.1.39). Catalysed by homoserine kinase: thrB (ROD_00021).
7. O-Phospho-L-homoserine => L-Cystathionine. Reaction R13363. No gene is listed for this step.
8. L-Cystathionine => L-Homocysteine. L-Cystathionine + H2O <=> L-Homocysteine + Ammonia + Pyruvate (R01286, EC 4.4.1.13). Catalysed by cysteine-S-conjugate beta-lyase: metC (ROD_35561), metC (ROD_48281); cysteine-S-conjugate beta-lyase: malY (ROD_14471).
9. L-Homocysteine => L-Methionine. 5-Methyltetrahydrofolate + L-Homocysteine <=> Tetrahydrofolate + L-Methionine (R00946, EC 2.1.1.13). Catalysed by 5-methyltetrahydrofolate--homocysteine methyltransferase: metH (ROD_37381). Alternatively: 5-Methyltetrahydropteroyltri-L-glutamate + L-Homocysteine <=> Tetrahydropteroyltri-L-glutamate + L-Methionine (R04405, EC 2.1.1.14). Catalysed by 5-methyltetrahydropteroyltriglutamate--homocysteine methyltransferase: metE (ROD_39251).

Cysteine biosynthesis, serine => cysteine (module M00021, complete in this genome):
1. L-Serine <=> O-Acetyl-L-serine. L-Serine + Acetyl-CoA <=> O-Acetyl-L-serine + CoA (R00586, EC 2.3.1.30). Catalysed by serine O-acetyltransferase: cysE (ROD_42091).
2. O-Acetyl-L-serine + Hydrogen sulfide => L-Cysteine. O-Acetyl-L-serine + Hydrogen sulfide <=> L-Cysteine + Acetate (R00897, EC 2.5.1.47). Catalysed by cysteine synthase: cysK (ROD_23731), ROD_05021.

Cysteine biosynthesis, methionine => cysteine (module M00609, partly present):
1. L-Methionine => S-Adenosyl-L-methionine. Orthophosphate + Diphosphate + S-Adenosyl-L-methionine <=> ATP + L-Methionine + H2O (R00177, EC 2.5.1.6). Catalysed by S-adenosylmethionine synthetase: metK (ROD_50471).
2. S-Adenosyl-L-methionine => S-Adenosyl-L-homocysteine. Reaction R10404. No gene is listed for this step.
3. S-Adenosyl-L-homocysteine => S-Ribosyl-L-homocysteine. S-Adenosyl-L-homocysteine + H2O <=> S-Ribosyl-L-homocysteine + Adenine (R00194, EC 3.2.2.9). Catalysed by adenosylhomocysteine nucleosidase: mtn (ROD_01631).
4. S-Ribosyl-L-homocysteine => L-Homocysteine. S-Ribosyl-L-homocysteine <=> (S)-4,5-Dihydroxypentane-2,3-dione + L-Homocysteine (R01291, EC 4.4.1.21). Catalysed by S-ribosylhomocysteine lyase: luxS (ROD_31241).
5. L-Homocysteine => L-Cystathionine. Reaction R10305. No gene is listed for this step.
6. L-Cystathionine <=> L-Cysteine. Reaction R01001. No gene is listed for this step.

Further reactions:
* S-Adenosyl-L-methionine => S-Adenosylmethioninamine. S-Adenosyl-L-methionine + H+ <=> S-Adenosylmethioninamine + CO2 (R00178, EC 4.1.1.50). Catalysed by S-adenosylmethionine decarboxylase: speD (ROD_01311).
* S-Adenosylmethioninamine => 5'-Methylthioadenosine. S-Adenosylmethioninamine + Putrescine <=> 5'-Methylthioadenosine + Spermidine (R01920, EC 2.5.1.16). Catalysed by spermidine synthase: speE (ROD_01321).
* 5'-Methylthioadenosine => 5-Methylthio-D-ribose. 5'-Methylthioadenosine + H2O <=> Adenine + 5-Methylthio-D-ribose (R01401, EC 3.2.2.9). Catalysed by adenosylhomocysteine nucleosidase: mtn.
* 5'-Methylthioadenosine => S-Methyl-5-thio-D-ribose 1-phosphate. 5'-Methylthioadenosine + Orthophosphate <=> Adenine + S-Methyl-5-thio-D-ribose 1-phosphate (R01402, EC 2.4.2.28). Catalysed by purine-nucleoside/S-methyl-5'-thioadenosine phosphorylase / adenosine deaminase: ROD_25351.
* 4-Methylthio-2-oxobutanoic acid => L-Methionine. 4-Methylthio-2-oxobutanoic acid + L-Glutamate <=> L-Methionine + 2-Oxoglutarate (R07396, EC 2.6.1.57). Catalysed by aromatic-amino-acid transaminase: tyrB (ROD_36371).
* S-Adenosyl-L-methionine => S-Adenosyl-L-homocysteine. S-Adenosyl-L-methionine + DNA cytosine <=> S-Adenosyl-L-homocysteine + 5-Methylcytosine in DNA (R04858, EC 2.1.1.37). Catalysed by DNA (cytosine-5)-methyltransferase 1: dcm (ROD_20401), dcm (ROD_26151).
* S-Adenosyl-L-methionine => N-Acyl-L-homoserine lactone + 5'-Methylthioadenosine. Acyl-[acyl-carrier protein] + S-Adenosyl-L-methionine <=> Acyl-carrier protein + 5'-Methylthioadenosine + N-Acyl-L-homoserine lactone (R08940, EC 2.3.1.184). Catalysed by acyl homoserine lactone synthase: croI (ROD_29521).
* L-Homoserine => O-Acetyl-L-homoserine. Acetyl-CoA + L-Homoserine <=> CoA + O-Acetyl-L-homoserine (R01776, EC 2.3.1.31). Catalysed by homoserine O-succinyltransferase/O-acetyltransferase: metA.
* O-Acetyl-L-homoserine => L-Homocysteine. O-Acetyl-L-homoserine + Thiosulfate + Thioredoxin + H+ <=> L-Homocysteine + Sulfite + Thioredoxin disulfide + Acetate (R02026). Catalysed by cystathionine gamma-synthase: metB.
* O-Acetyl-L-homoserine => L-Cystathionine. O-Acetyl-L-homoserine + L-Cysteine <=> L-Cystathionine + Acetate (R03217, EC 2.5.1.48). Catalysed by cystathionine gamma-synthase: metB.
* O-Succinyl-L-homoserine => 2-Oxobutanoate. O-Succinyl-L-homoserine + H2O <=> 2-Oxobutanoate + Succinate + Ammonia (R00999, EC 2.5.1.48). Catalysed by cystathionine gamma-synthase: metB.
* 2-Oxobutanoate <=> (S)-2-Aminobutanoate. (S)-2-Aminobutanoate + 2-Oxoglutarate <=> 2-Oxobutanoate + L-Glutamate (R10991, EC 2.6.1.42). Catalysed by branched-chain amino acid aminotransferase: ilvE (ROD_39781).
* (S)-2-Aminobutanoate => gamma-L-Glutamyl-L-2-aminobutyrate. ATP + L-Glutamate + (S)-2-Aminobutanoate <=> ADP + Orthophosphate + gamma-L-Glutamyl-L-2-aminobutyrate (R10993, EC 6.3.2.2). Catalysed by glutamate---cysteine ligase: gshA (ROD_31231).
* O-Succinyl-L-homoserine => L-Homocysteine. O-Succinyl-L-homoserine + Hydrogen sulfide <=> L-Homocysteine + Succinate (R01288, EC 2.5.1.48). Catalysed by cystathionine gamma-synthase: metB.
* L-Cysteine <=> Pyruvate. L-Cysteine + H2O <=> Hydrogen sulfide + Pyruvate + Ammonia (R00782, EC 4.4.1.13, 4.4.1.28). Catalysed by cysteine-S-conjugate beta-lyase: metC; cysteine-S-conjugate beta-lyase: malY; L-cysteine desulfidase: ROD_05021.
* 3-Sulfino-L-alanine => 3-Sulfinylpyruvate. 3-Sulfino-L-alanine + 2-Oxoglutarate <=> 3-Sulfinylpyruvate + L-Glutamate (R02619, EC 2.6.1.1). Catalysed by aspartate aminotransferase: aspC (ROD_09971).
* Mercaptopyruvate => Pyruvate. Mercaptopyruvate + Thioredoxin <=> Hydrogen sulfide + Pyruvate + Thioredoxin disulfide (R03105, EC 2.8.1.2). Catalysed by thiosulfate/3-mercaptopyruvate sulfurtransferase: sseA (ROD_24651).
* L-Cysteine <=> Mercaptopyruvate. L-Cysteine + 2-Oxoglutarate <=> Mercaptopyruvate + Glutamate (R00896, EC 2.6.1.1). Catalysed by aspartate aminotransferase: aspC.
* L-Cysteate <=> 3-Sulfopyruvate. L-Cysteate + 2-Oxoglutarate <=> 3-Sulfopyruvate + L-Glutamate (R02433, EC 2.6.1.1). Catalysed by aspartate aminotransferase: aspC.
* L-Cysteine <=> D-Cysteine (R00903, EC 5.1.1.10). Catalysed by amino-acid racemase: ROD_28841.
* D-Cysteine => Pyruvate. D-Cysteine + H2O <=> Hydrogen sulfide + Ammonia + Pyruvate (R01874, EC 4.4.1.15). Catalysed by D-cysteine desulfhydrase: dcyD (ROD_19741).
* L-Cystine => Thiocysteine. L-Cystine + H2O <=> Pyruvate + Ammonia + Thiocysteine (R02408, EC 4.4.1.13). Catalysed by cysteine-S-conjugate beta-lyase: metC; cysteine-S-conjugate beta-lyase: malY.
* L-Serine => Dehydroalanine. L-Serine <=> Dehydroalanine + H2O (R00590, EC 4.3.1.17). Catalysed by L-serine dehydratase: sdaA (ROD_18521), sdaB (ROD_28371), tdcG (ROD_47641).
* O-Phospho-L-serine <=> 3-Phosphonooxypyruvate. O-Phospho-L-serine + 2-Oxoglutarate <=> 3-Phosphonooxypyruvate + L-Glutamate (R04173, EC 2.6.1.52). Catalysed by phosphoserine aminotransferase: serC (ROD_09761).
* 3-Phosphonooxypyruvate <=> 3-Phospho-D-glycerate. 3-Phospho-D-glycerate + NAD+ <=> 3-Phosphonooxypyruvate + NADH + H+ (R01513, EC 1.1.1.95). Catalysed by D-3-phosphoglycerate dehydrogenase / 2-oxoglutarate reductase: ROD_43131, serA (ROD_49181).
* O-Phospho-L-serine => L-Cysteine. O-Phospho-L-serine + Hydrogen sulfide <=> L-Cysteine + Orthophosphate (R07274, EC 2.5.1.47). Catalysed by cysteine synthase: cysK, ROD_05021.
* O-Acetyl-L-serine => S-Sulfo-L-cysteine. O-Acetyl-L-serine + Thiosulfate <=> S-Sulfo-L-cysteine + Acetate (R03132, EC 2.5.1.144). Catalysed by S-sulfo-L-cysteine synthase (O-acetyl-L-serine-dependent): cysM (ROD_23821).
* L-Methionine S-oxide => L-Methionine. L-Methionine + Thioredoxin disulfide + H2O <=> L-Methionine S-oxide + Thioredoxin (R02025, EC 1.8.4.14). Catalysed by L-methionine (R)-S-oxide reductase: ROD_18721.
* (2R)-3-Sulfolactate <=> 3-Sulfopyruvate. (2R)-3-Sulfolactate + NAD+ <=> 3-Sulfopyruvate + NADH + H+ (R07136, EC 1.1.1.37). Catalysed by malate dehydrogenase: mdh (ROD_45871).

Modules complete in this genome:
* Cysteine biosynthesis, serine => cysteine (M00021)
* Methionine biosynthesis, aspartate => homoserine => methionine (M00017)
